# Cellular respiration > oxidative phosphorylation > cytochrome c oxidase complex > accessory assembly components > metallochaperone component HCC/SCO1

Organism: Solanum tuberosum
Source: MapMan bin assignment (PLAZA 5.0)

Genes assigned to this bin (2):
- LOC102589218 (protein SCO1 homolog 1, mitochondrial)
- PGSC0003DMG400020613

Identifier: 2.4.5.2.9
Parent bin: Cellular respiration > oxidative phosphorylation > cytochrome c oxidase complex > accessory assembly components
